Organism: Meridianimarinicoccus aquatilis. Proteins placed by automatic annotation (unreviewed entries).

Sub-pathway: FMN from riboflavin (ATP route)
Step 1 of 1: riboflavin kinase (EC 2.7.1.26); FAD synthase (EC 2.7.7.2). Genes: E2L05_07010 (A0A4R6B008)
  riboflavin + ATP = FMN + ADP + H(+) [RHEA:14357]
  FMN + ATP + H(+) = FAD + diphosphate [RHEA:17237]

Pathway: FMN biosynthesis (cofactor biosynthesis) in Meridianimarinicoccus aquatilis.
